One subsystem of Gut microbiome atlas model msp_1422, a genome-scale metabolic model of unclassified Ruminococcaceae (metagenomic species pangenome msp_1422): 10 reactions.
The model file names no subsystems; reactions are grouped by the subsystem or pathway that their identifiers have in BiGG, VMH, KEGG or MetaCyc, so a group may be only a fragment of its pathway.

1. S-Adenosyl-L-homocysteine homocysteinylribohydrolase, EC 3.2.2.9
   H2O + S-Adenosyl-homocysteine <=> Adenine + S-Ribosylhomocysteine  (cytosol)

2. serine O-acetyltransferase, EC 2.3.1.30
   Acetyl-CoA + L-Serine => CoA + O-Acetyl-L-serine  (cytosol)

3. L-Cysteine L-homocysteine-lyase (deaminating), EC 4.1.99.1, 4.4.1.1, 4.4.1.8
   H2O + L-Cysteine => NH3 + Pyruvate + H2S  (cytosol)

4. L-Cystine Lysteine-lyase (deaminating), EC 4.4.1.1, 4.4.1.8
   H2O + L-Cystine <=> NH3 + Pyruvate + Thiocysteine  (cytosol)

5. L-Cysteine:oxygen oxidoreductase, EC 1.13.11.20
   O2 + L-Cysteine => H+ + 3-Sulfinoalanine  (cytosol)

6. 5-Methyltetrahydrofolate:L-homocysteine S-methyltransferase, EC 2.1.1.13, 2.1.1.14
   5-Methyltetrahydrofolate + Homocysteine => L-Methionine + Tetrahydrofolate  (cytosol)

7. ATP:L-methione S-adenosyltransferase, EC 2.5.1.6
   H2O + ATP + L-Methionine <=> Phosphate + PPi + S-Adenosyl-L-methionine  (cytosol)

8. 3-Mercaptolactate:NAD+ oxidoreductase, EC 1.1.1.27
   NADH + H+ + Mercaptopyruvate => NAD + 3-Mercaptolactate  (cytosol)

9. O-Acetyl-L-homoserine succinate-lyase (adding cysteine), EC 2.5.1.49, 4.2.99.9
   L-Cysteine + O-Acetyl-L-homoserine <=> Acetate + Cystathionine  (cytosol)

10. L-cysteate bisulfite-lyase (deaminating), EC 4.4.1.25
   H2O + L-Cysteate => NH3 + Pyruvate + Sulfite  (cytosol)

Subsystem: Cysteine and methionine metabolism